Flavobacterium_frigidarium_S26_bc22_testmultiplegenomes (TheMEMOLab/SalmonMicrobialGenomeAtlas_SMGA): Peptidoglycan biosynthesis
Organism: Flavobacterium frigidarium
6 reactions and 6 genes.
The model file names no subsystems; reactions are grouped by the subsystem or pathway that their identifiers have in BiGG, VMH, KEGG or MetaCyc, so a group may be only a fragment of its pathway.

1. UDP N acetylmuramoyl L alanyl D glutamyl L lysine alanyl D alanine (R_rxn03141), EC 6.3.2.10
   ATP + D-Alanyl-D-alanine + UDP-N-acetylmuramoyl-L-alanyl-gamma-D-glutamyl-L-lysine => H+ + ADP + Phosphate + UDP-N-acetylmuramoyl-L-alanyl-gamma-D-glutamyl-L-lysyl-D-alanyl-D-alanine  (cytosol)
   Genes: Flavobacterium_frigidarium_S26_bc22__testmultiplegenomes.RAST.CDS.1480 or Flavobacterium_frigidarium_S26_bc22__testmultiplegenomes.RAST.CDS.1181

2. UDPMurAcoyl L Ala D gamma Glu L Lys D Ala D Ala undecaprenyl phosphate phospho N acetylmuramoyl pentapeptide transferase (R_rxn03903), EC 2.7.8.13
   UDP-N-acetylmuramoyl-L-alanyl-gamma-D-glutamyl-L-lysyl-D-alanyl-D-alanine + Undecaprenyl phosphate <=> UMP + Undecaprenyl-diphospho-N-acetylmuramoyl-L-alanyl-gamma-D-glutamyl-L-lysyl-D-alanyl-D-alanine  (cytosol)
   Genes: Flavobacterium_frigidarium_S26_bc22__testmultiplegenomes.RAST.CDS.2285

3. UDP N acetyl D glucosamine N acetyl alpha D muramyloyl L Ala gamma D Glu L Lys D Ala D Ala diphosphoundecaprenol 4 beta N acetylglucosaminlytransferase (R_rxn03933), EC 2.4.1.227
   UDP-N-acetyl-D-glucosamine + Undecaprenyl-diphospho-N-acetylmuramoyl-L-alanyl-gamma-D-glutamyl-L-lysyl-D-alanyl-D-alanine <=> UDP + Undecaprenyl-diphospho-N-acetylmuramoyl-(N-acetylglucosamine)-L-alanyl-gamma-D-glutamyl-L-lysyl-D-alanyl-D-alanine  (cytosol)
   Genes: Flavobacterium_frigidarium_S26_bc22__testmultiplegenomes.RAST.CDS.2288 or Flavobacterium_frigidarium_S26_bc22__testmultiplegenomes.RAST.CDS.2024

4. UDP N acetylmuramoyl L alanyl gamma D glutamyl meso 2 6 diaminopimeloyl D alanyl D alanine undecaprenyl phosphate phospho N acetylmuramoyl pentapeptide transferase (R_rxn03904), EC 2.7.8.13
   UDP-N-acetylmuramoyl-L-alanyl-D-glutamyl-meso-2,6-diaminopimeloyl-D-alanyl-D-alanine + Undecaprenyl phosphate <=> UMP + Undecaprenyl-diphospho-N-acetylmuramoyl-L-alanyl-D-glutamyl-meso-2,6-diaminopimeloyl-D-alanyl-D-alanine  (cytosol)
   Genes: Flavobacterium_frigidarium_S26_bc22__testmultiplegenomes.RAST.CDS.2285

5. UDP N acetyl D glucosamine undecaprenyl diphospho N acetylmuramoyl L alanyl gamma D glutamyl meso 2 6 diaminopimeloyl D alanyl D alanine 4 beta N acetylglucosaminlytransferase (R_rxn03408), EC 2.4.1.227
   UDP-N-acetyl-D-glucosamine + Undecaprenyl-diphospho-N-acetylmuramoyl-L-alanyl-D-glutamyl-meso-2,6-diaminopimeloyl-D-alanyl-D-alanine <=> UDP + Undecaprenyl-diphospho-N-acetylmuramoyl-(N-acetylglucosamine)-L-ala-D-glu-meso-2,6-diaminopimeloyl-D-ala-D-ala  (cytosol)
   Genes: Flavobacterium_frigidarium_S26_bc22__testmultiplegenomes.RAST.CDS.2024 or Flavobacterium_frigidarium_S26_bc22__testmultiplegenomes.RAST.CDS.2288

6. undecaprenyl diphosphate phosphohydrolase (R_rxn03901), EC 3.6.1.27
   H2O + Undecaprenyl diphosphate => 2 H+ + Phosphate + Undecaprenyl phosphate  (cytosol)
   Genes: Flavobacterium_frigidarium_S26_bc22__testmultiplegenomes.RAST.CDS.1982

Genes: Flavobacterium_frigidarium_S26_bc22__testmultiplegenomes.RAST.CDS.1480, Flavobacterium_frigidarium_S26_bc22__testmultiplegenomes.RAST.CDS.1181, Flavobacterium_frigidarium_S26_bc22__testmultiplegenomes.RAST.CDS.2024, Flavobacterium_frigidarium_S26_bc22__testmultiplegenomes.RAST.CDS.2288, Flavobacterium_frigidarium_S26_bc22__testmultiplegenomes.RAST.CDS.1982, Flavobacterium_frigidarium_S26_bc22__testmultiplegenomes.RAST.CDS.2285